# Efferocytosis - Ligilactobacillus murinus
KEGG pathway lmur04148
Organism: Ligilactobacillus murinus (Prokaryotes > Bacteria > Bacilli > Ligilactobacillus)
Projected from a reference pathway through KEGG orthologs, so not all of it need apply to this organism.
Only part of this genome's gene assignments is listed here.
Class: Cellular Processes > Transport and catabolism

Genes:
  CPS94_00205: ornithine decarboxylase [K01581; EC 4.1.1.17]
